Nitrotoluene degradation - Leclercia pneumoniae
KEGG pathway lpnu00633
Organism: Leclercia pneumoniae (Prokaryotes > Bacteria > Enterobacteria > Leclercia)
The steps and any description are KEGG's general ones. This genome's genes are matched to them by orthology.
Only part of this genome's gene assignments is listed here.
Class: Metabolism > Xenobiotics biodegradation and metabolism

[Reactions]
Trinitrotoluene => 4-Hydroxylamino-2,6-dinitrotoluene. Trinitrotoluene + 2 NADPH + 2 H+ <=> 4-Hydroxylamino-2,6-dinitrotoluene + 2 NADP+ + H2O (R08014, EC 1.-.-.-). Catalysed by nitroreductase: nfsA (KQ929_13890); nitroreductase / dihydropteridine reductase: nfsB (KQ929_15450); N-ethylmaleimide reductase: KQ929_11235.
Trinitrotoluene => 4-Hydroxylamino-2,6-dinitrotoluene. Trinitrotoluene + 2 NADH + 2 H+ <=> 4-Hydroxylamino-2,6-dinitrotoluene + 2 NAD+ + H2O (R08017, EC 1.-.-.-). Catalysed by nitroreductase: nfsA; nitroreductase / dihydropteridine reductase: nfsB; N-ethylmaleimide reductase: KQ929_11235.
Trinitrotoluene => 2-Hydroxylamino-4,6-dinitrotoluene. Trinitrotoluene + 2 NADH + 2 H+ <=> 2-Hydroxylamino-4,6-dinitrotoluene + 2 NAD+ + H2O (R08042, EC 1.-.-.-). Catalysed by nitroreductase: nfsA; nitroreductase / dihydropteridine reductase: nfsB; N-ethylmaleimide reductase: KQ929_11235.
